Organism: Candidatus Nitrosoglobus terrae. Proteins placed by automatic annotation (unreviewed entries).

Sub-pathway: 2-hydroxy-3-oxobutyl phosphate from D-ribulose 5-phosphate
Step 1 of 1: 3,4-dihydroxy-2-butanone-4-phosphate synthase (EC 4.1.99.12). Genes: ribB (TAO_0738, A0A1Q2SLU4)
  D-ribulose 5-phosphate = (2S)-2-hydroxy-3-oxobutyl phosphate + formate + H(+) [RHEA:18457]

Sub-pathway: 5-amino-6-(D-ribitylamino)uracil from GTP
Step 2 of 4: diaminohydroxyphosphoribosylaminopyrimidine deaminase (EC 3.5.4.26); 5-amino-6-(5-phosphoribosylamino)uracil reductase (EC 1.1.1.193). Genes: TAO_0736 (A0A1Q2SLT8)
  2,5-diamino-6-hydroxy-4-(5-phosphoribosylamino)-pyrimidine + H2O + H(+) = 5-amino-6-(5-phospho-D-ribosylamino)uracil + NH4(+) [RHEA:21868]
  5-amino-6-(5-phospho-D-ribitylamino)uracil + NADP(+) = 5-amino-6-(5-phospho-D-ribosylamino)uracil + NADPH + H(+) [RHEA:17845]

Sub-pathway: riboflavin from 2-hydroxy-3-oxobutyl phosphate and 5-amino-6-(D-ribitylamino)uracil
Step 1 of 2: 6,7-dimethyl-8-ribityllumazine synthase (EC 2.5.1.78). Genes: ribH (TAO_0705, A0A1Q2SLQ4)
  (2S)-2-hydroxy-3-oxobutyl phosphate + 5-amino-6-(D-ribitylamino)uracil = 6,7-dimethyl-8-(1-D-ribityl)lumazine + phosphate + 2 H2O + H(+) [RHEA:26152]

Pathway: riboflavin biosynthesis (cofactor biosynthesis) in Candidatus Nitrosoglobus terrae.
